Root structure development

Organism: Citrus clementina
Source: Plant Reactome R-CCL-9640032; GO: root development (GO:0048364)

Inferred computationally, by protein orthology, from the curated rice pathway; names of forms and residue numbers follow that pathway's proteins.

Parent pathway: Vegetative structure development
Contains the pathways:
- Development of root hair
- Primary root development
- Crown root development
- Lateral root development
- Root elongation

Genes (sub-pathways included) (34): CICLE_v10003220mg, LOC18031625, LOC18032043, LOC18032469, LOC18032669, LOC18034415, LOC18034666, LOC18034953, LOC18035057, LOC18035868, LOC18036366, LOC18037418, LOC18037467, LOC18037686, LOC18038183, LOC18041214, LOC18041951, LOC18043851, LOC18044123, LOC18045480, LOC18046344, LOC18047157, LOC18047158, LOC18047683, LOC18048103, LOC18048608, LOC18048737, LOC18050160, LOC18050607, LOC18051444, LOC18052531, LOC18053390, LOC18054953, LOC18055755